Pathway: Pantothenate and CoA biosynthesis - Agaricus bisporus var. burnettii JB137-S8
KEGG pathway abp00770
Organism: Agaricus bisporus var. burnettii JB137-S8 (Eukaryotes > Fungi > Basidiomycetes > Agaricomycetes)
Projected from a reference pathway through KEGG orthologs, so not all of it need apply to this organism.
Class: Metabolism > Metabolism of cofactors and vitamins

Coenzyme A biosynthesis, pantothenate => CoA (module M00120, partly present):
1) Pantothenate => D-4'-Phosphopantothenate. ATP + Pantothenate <=> ADP + D-4'-Phosphopantothenate (R03018, EC 2.7.1.33). Catalysed by type II pantothenate kinase: AGABI1DRAFT_67158 (AGABI1DRAFT67158).
2) D-4'-Phosphopantothenate => (R)-4'-Phosphopantothenoyl-L-cysteine. ATP + D-4'-Phosphopantothenate + L-Cysteine <=> AMP + Diphosphate + (R)-4'-Phosphopantothenoyl-L-cysteine (R04230, EC 6.3.2.51). Catalysed by phosphopantothenate---cysteine ligase (ATP): AGABI1DRAFT_115287 (AGABI1DRAFT115287).
3) (R)-4'-Phosphopantothenoyl-L-cysteine => Pantetheine 4'-phosphate. (R)-4'-Phosphopantothenoyl-L-cysteine <=> Pantetheine 4'-phosphate + CO2 (R03269, EC 4.1.1.36). Catalysed by phosphopantothenoylcysteine decarboxylase: AGABI1DRAFT_113829 (AGABI1DRAFT113829).
4) Pantetheine 4'-phosphate <=> Dephospho-CoA. Reaction R03035. No gene is listed for this step.
5) Dephospho-CoA => CoA. ATP + Dephospho-CoA <=> ADP + CoA (R00130, EC 2.7.1.24). Catalysed by dephospho-CoA kinase: AGABI1DRAFT_110958 (AGABI1DRAFT110958).

Pantothenate biosynthesis, valine/L-aspartate => pantothenate (module M00119, partly present):
1) L-Valine <=> 3-Methyl-2-oxobutanoic acid. L-Valine + 2-Oxoglutarate <=> 3-Methyl-2-oxobutanoic acid + L-Glutamate (R01214, EC 2.6.1.42). Catalysed by branched-chain amino acid aminotransferase: AGABI1DRAFT_103071 (AGABI1DRAFT103071), AGABI1DRAFT_110059 (AGABI1DRAFT110059).
2) 3-Methyl-2-oxobutanoic acid => 2-Dehydropantoate. 5,10-Methylenetetrahydrofolate + 3-Methyl-2-oxobutanoic acid + H2O <=> Tetrahydrofolate + 2-Dehydropantoate (R01226, EC 2.1.2.11). Catalysed by 3-methyl-2-oxobutanoate hydroxymethyltransferase: AGABI1DRAFT_79446 (AGABI1DRAFT79446).
3) 2-Dehydropantoate <=> (R)-Pantoate. (R)-Pantoate + NADP+ <=> 2-Dehydropantoate + NADPH + H+ (R02472, EC 1.1.1.169). Catalysed by 2-dehydropantoate 2-reductase: AGABI1DRAFT_67306 (AGABI1DRAFT67306).
4) New starting compound: L-Aspartate => beta-Alanine. Reaction R00489. No gene is listed for this step.
5) (R)-Pantoate + beta-Alanine => Pantothenate. Reaction R02473. No gene is listed for this step.

Further reactions:
* 3-Aminopropanal => beta-Alanine. 3-Aminopropanal + NAD+ + H2O <=> beta-Alanine + NADH + H+ (R00904, EC 1.2.1.3). Catalysed by aldehyde dehydrogenase (NAD+): AGABI1DRAFT_108032 (AGABI1DRAFT108032), AGABI1DRAFT_108035 (AGABI1DRAFT108035), AGABI1DRAFT_115102 (AGABI1DRAFT115102), AGABI1DRAFT_116737 (AGABI1DRAFT116737), AGABI1DRAFT_130198 (AGABI1DRAFT130198), AGABI1DRAFT_34305 (AGABI1DRAFT34305), AGABI1DRAFT_35744 (AGABI1DRAFT35744), AGABI1DRAFT_36322 (AGABI1DRAFT36322), AGABI1DRAFT_46604 (AGABI1DRAFT46604), AGABI1DRAFT_46701 (AGABI1DRAFT46701), AGABI1DRAFT_47374 (AGABI1DRAFT47374), AGABI1DRAFT_61598 (AGABI1DRAFT61598), AGABI1DRAFT_80727 (AGABI1DRAFT80727), AGABI1DRAFT_84828 (AGABI1DRAFT84828), AGABI1DRAFT_86450 (AGABI1DRAFT86450).
* CoA + Apo-[acyl-carrier protein] => Acyl-carrier protein + Adenosine 3',5'-bisphosphate. CoA + Apo-[acyl-carrier protein] <=> Adenosine 3',5'-bisphosphate + Acyl-carrier protein (R01625, EC 2.7.8.-). Catalysed by 4'-phosphopantetheinyl transferase: AGABI1DRAFT_58350 (AGABI1DRAFT58350).
* Pyruvate => (S)-2-Acetolactate. (S)-2-Acetolactate + CO2 <=> 2 Pyruvate (R00226, EC 2.2.1.6). Catalysed by acetolactate synthase I/II/III large subunit: AGABI1DRAFT_77233 (AGABI1DRAFT77233); acetolactate synthase I/III small subunit: AGABI1DRAFT_105758 (AGABI1DRAFT105758).
* (S)-2-Acetolactate => (R)-2,3-Dihydroxy-3-methylbutanoate. (R)-2,3-Dihydroxy-3-methylbutanoate + NADP+ <=> (S)-2-Acetolactate + NADPH + H+ (R04439, EC 1.1.1.86). Catalysed by ketol-acid reductoisomerase: AGABI1DRAFT_75099 (AGABI1DRAFT75099).
* (R)-2,3-Dihydroxy-3-methylbutanoate => 3-Methyl-2-oxobutanoic acid. (R)-2,3-Dihydroxy-3-methylbutanoate <=> 3-Methyl-2-oxobutanoic acid + H2O (R04441, EC 4.2.1.9). Catalysed by dihydroxy-acid dehydratase: AGABI1DRAFT_113857 (AGABI1DRAFT113857), AGABI1DRAFT_55639 (AGABI1DRAFT55639).
* Pantetheine => Pantetheine 4'-phosphate. ATP + Pantetheine <=> ADP + Pantetheine 4'-phosphate (R02971, EC 2.7.1.33). Catalysed by type II pantothenate kinase: AGABI1DRAFT_67158.
* N-((R)-Pantothenoyl)-L-cysteine => (R)-4'-Phosphopantothenoyl-L-cysteine. ATP + N-((R)-Pantothenoyl)-L-cysteine <=> ADP + (R)-4'-Phosphopantothenoyl-L-cysteine (R04391, EC 2.7.1.33). Catalysed by type II pantothenate kinase: AGABI1DRAFT_67158.

Modules complete in this genome:
* Valine/isoleucine biosynthesis, pyruvate => valine / 2-oxobutanoate => isoleucine (M00019)
